# Propanoate metabolism - Leptospira gorisiae
KEGG pathway lgor00640
Organism: Leptospira gorisiae (Prokaryotes > Bacteria > Spirochaetota > Leptospira)
Projected from a reference pathway through KEGG orthologs, so not all of it need apply to this organism.
Only part of this genome's gene assignments is listed here.
Class: Metabolism > Carbohydrate metabolism

[Reactions]
  (R)-Methylmalonyl-CoA <=> Succinyl-CoA (R00833, EC 5.4.99.2). Catalysed by methylmalonyl-CoA mutase: AB3N59_19055, scpA (AB3N59_19060).
  Propanoyl-CoA <=> Propionyladenylate. Propionyladenylate + CoA <=> AMP + Propanoyl-CoA (R00926, EC 6.2.1.1). Catalysed by acetyl-CoA synthetase: acs (AB3N59_17765).
  Propionyladenylate <=> Propanoate. ATP + Propanoate <=> Diphosphate + Propionyladenylate (R01354, EC 6.2.1.1). Catalysed by acetyl-CoA synthetase: acs.
  Enzyme N6-(dihydrolipoyl)lysine => Enzyme N6-(lipoyl)lysine. Enzyme N6-(dihydrolipoyl)lysine + NAD+ <=> Enzyme N6-(lipoyl)lysine + NADH + H+ (R07618, EC 1.8.1.4). Catalysed by dihydrolipoyl dehydrogenase: lpdA (AB3N59_11625), lpdA (AB3N59_13115).
  Succinate <=> Succinyl-CoA. ATP + Succinate + CoA <=> ADP + Orthophosphate + Succinyl-CoA (R00405, EC 6.2.1.5). Catalysed by succinyl-CoA synthetase alpha subunit: sucD (AB3N59_12630); succinyl-CoA synthetase beta subunit: sucC (AB3N59_12625).
